# Viral carcinogenesis - Eptesicus fuscus (big brown bat)
KEGG pathway efus05203
Organism: Eptesicus fuscus (big brown bat) (Eukaryotes > Animals > Mammals > Chiroptera)
Projected from a reference pathway through KEGG orthologs, so not all of it need apply to this organism.
Class: Human Diseases > Cancer: overview

There is a strong association between viruses and the development of human malignancies. We now know that at least six human viruses, Epstein-Barr virus (EBV), hepatitis B virus (HBV), hepatitis C virus (HCV), human papilloma virus (HPV), human T-cell lymphotropic virus (HTLV-1) and Kaposi's associated sarcoma virus (KSHV) contribute to 10-15% of the cancers worldwide. Via expression of many potent oncoproteins, these tumor viruses promote an aberrant cell-proliferation via modulating cellular cell-signaling pathways and escape from cellular defense system such as blocking apoptosis. Human tumor virus oncoproteins can also disrupt pathways that are necessary for the maintenance of the integrity of host cellular genome. Viruses that encode such activities can contribute to initiation as well as progression of human cancers.

Interactions and regulation (reference wiring, genes placed by orthology):
MDM2 inhibits TP53.
CREBBP/EP300 inhibits TP53.
PSMC1 inhibits RB1.

Genes:
PKM (103294955): pyruvate kinase PKM isoform X1 [K00873; EC 2.7.1.40]
PIK3CA (103286747): phosphatidylinositol 4,5-bisphosphate 3-kinase catalytic subunit alpha isoform [K00922; EC 2.7.1.153]
PIK3CD (103295411): phosphatidylinositol 4,5-bisphosphate 3-kinase catalytic subunit delta isoform isoform X1 [K00922; EC 2.7.1.153]
PIK3CB (103296140): phosphatidylinositol 4,5-bisphosphate 3-kinase catalytic subunit beta isoform isoform X1 [K00922; EC 2.7.1.153]
CDK1 (103289545): cyclin-dependent kinase 1 isoform X1 [K02087; EC 2.7.11.22, 2.7.11.23]
CDK4 (103292479): cyclin-dependent kinase 4 isoform X2 [K02089; EC 2.7.11.22]
CDK6 (103292850): cyclin-dependent kinase 6 isoform X1 [K02091; EC 2.7.11.22]
ATP6V0D1 (103284580): V-type proton ATPase subunit d 1 [K02146]
ATP6V0D2 (103303359): V-type proton ATPase subunit d 2 [K02146]
BAD (103302047): bcl2-associated agonist of cell death [K02158]
BAX (103297647): apoptosis regulator BAX isoform X1 [K02159]
CASP3 (103295435): caspase-3 isoform X1 [K02187; EC 3.4.22.56]
CDK2 (103292405): cyclin-dependent kinase 2 isoform X1 [K02206; EC 2.7.11.22]
CHEK1 (103286938): serine/threonine-protein kinase Chk1 [K02216; EC 2.7.11.1]
POLB (103288181): DNA polymerase beta isoform X1 [K02330; EC 2.7.7.7, 4.2.99.-]
NFKB1 (103299786): nuclear factor NF-kappa-B p105 subunit [K02580]
PIK3R3 (103294784): phosphatidylinositol 3-kinase regulatory subunit gamma [K02649]
PIK3R2 (103299551): phosphatidylinositol 3-kinase regulatory subunit beta [K02649]
PIK3R1 (103305161): phosphatidylinositol 3-kinase regulatory subunit alpha isoform X1 [K02649]
HRAS (103302548): GTPase HRas isoform X1 [K02833]
PSMC1 (103304940): 26S proteasome regulatory subunit 4 [K03062]
TBPL2 (103283928): TATA box-binding protein-like 2 [K03120]
TBP (103304038): TATA-box-binding protein isoform X2 [K03120]
103305497: TATA box-binding protein-like 1 isoform X2 [K03120]
GTF2A1 (103292216): transcription initiation factor IIA subunit 1 [K03122]
GTF2A1L (103305407): TFIIA-alpha and beta-like factor [K03122]
GTF2A2 (103283845): transcription initiation factor IIA subunit 2 [K03123]
GTF2B (103300871): transcription initiation factor IIB [K03124]
GTF2E1 (103290729): general transcription factor IIE subunit 1 [K03136]
GTF2E2 (103290286): transcription initiation factor IIE subunit beta isoform X1 [K03137]
GTF2H1 (103292734): general transcription factor IIH subunit 1 [K03141]
GTF2H2 (103305173): general transcription factor IIH subunit 2 isoform X1 [K03142]
GTF2H3 (103300345): general transcription factor IIH subunit 3 isoform X1 [K03143]
LTBR (103289004): tumor necrosis factor receptor superfamily member 3 isoform X1 [K03159]
TRADD (103284564): tumor necrosis factor receptor type 1-associated DEATH domain protein isoform X2 [K03171]
TRAF1 (103295679): TNF receptor-associated factor 1 isoform X1 [K03172]
TRAF2 (103295968): TNF receptor-associated factor 2 [K03173; EC 2.3.2.27]
TRAF3 (103301807): TNF receptor-associated factor 3 [K03174]
CDC20 (103294824): cell division cycle protein 20 homolog [K03363]
SKP2 (103298086): S-phase kinase-associated protein 2 [K03875]
103304493: complement C3 [K03990]
103304972: complement C3-like [K03990]
114229623: complement C3-like [K03990]
114229624: complement C3-like [K03990]
103297525: C-C chemokine receptor type 3 [K04178]
CCR4 (103297277): C-C chemokine receptor type 4 [K04179]
103297508: C-C chemokine receptor type 5 [K04180]
CCR8 (103298052): C-C chemokine receptor type 8 [K04183]
PRKACB (103284158): cAMP-dependent protein kinase catalytic subunit beta [K04345; EC 2.7.11.11]
PRKACA (103300989): cAMP-dependent protein kinase catalytic subunit alpha isoform X2 [K04345; EC 2.7.11.11]
GRB2 (103298291): growth factor receptor-bound protein 2 isoform X1 [K04364]
MAPK1 (103287001): mitogen-activated protein kinase 1 isoform X1 [K04371; EC 2.7.11.24]
MAPK3 (103296283): mitogen-activated protein kinase 3 [K04371; EC 2.7.11.24]
ATF4 (103288848): cyclic AMP-dependent transcription factor ATF-4 [K04374]
SRF (103296645): serum response factor [K04378]
RAC1 (103299146): ras-related C3 botulinum toxin substrate 1 isoform X1 [K04392]
103286714: cell division control protein 42 homolog [K04393]
103289160: LOW QUALITY PROTEIN: cell division control protein 42 homolog [K04393]
CDC42 (103291971): cell division control protein 42 homolog isoform X1 [K04393]
CASP8 (103290541): caspase-8 [K04398; EC 3.4.22.61]
MAPKAPK2 (103297477): MAP kinase-activated protein kinase 2 [K04443; EC 2.7.11.1]
JUN (103284067): transcription factor Jun [K04448]
ATF2 (103283488): cyclic AMP-dependent transcription factor ATF-2 [K04450]
TP53 (103296897): cellular tumor antigen p53 isoform X2 [K04451]
NFKB2 (103288512): nuclear factor NF-kappa-B p100 subunit isoform X1 [K04469]
CREBBP (103286158): CREB-binding protein isoform X1 [K04498; EC 2.3.1.48]
EP300 (103288832): histone acetyltransferase p300 isoform X1 [K04498; EC 2.3.1.48]
CCND1 (103290903): G1/S-specific cyclin-D1 [K04503]
103295254: transforming protein RhoA-like [K04513]
RHOA (103298865): transforming protein RhoA [K04513]
RBL1 (103293313): retinoblastoma-like protein 1 [K04681]
CDKN2B (103297385): cyclin-dependent kinase 4 inhibitor B [K04685]
STAT3 (103293093): signal transducer and activator of transcription 3 isoform X1 [K04692]
IRF9 (103301487): interferon regulatory factor 9 [K04693]
NFKBIA (103301979): NF-kappa-B inhibitor alpha [K04734]
RELA (103291087): transcription factor p65 isoform X1 [K04735]
IL6ST (103303119): interleukin-6 receptor subunit beta [K05060]
IRF3 (103297623): interferon regulatory factor 3 isoform X1 [K05411]
ACTN1 (103283631): alpha-actinin-1 isoform X3 [K05699]
ACTN4 (103284346): alpha-actinin-4 [K05699]
SRC (103293309): proto-oncogene tyrosine-protein kinase Src [K05704; EC 2.7.10.2]
PXN (103287102): paxillin isoform X1 [K05760]
SCIN (103294550): scinderin isoform X1 [K05768]
GSN (103295683): gelsolin isoform X1 [K05768]
LYN (103287627): tyrosine-protein kinase Lyn isoform X1 [K05854; EC 2.7.10.2]
SYK (103300004): tyrosine-protein kinase SYK [K05855; EC 2.7.10.2]
CREB1 (103289363): cyclic AMP-responsive element-binding protein 1 isoform X1 [K05870]
RBPJ (103285017): recombining binding protein suppressor of hairless isoform X3 [K06053]
RBPJL (103301758): recombining binding protein suppressor of hairless-like protein isoform X1 [K06053]
KAT2A (103293098): histone acetyltransferase KAT2A isoform X1 [K06062; EC 2.3.1.48]
KAT2B (103296885): histone acetyltransferase KAT2B [K06062; EC 2.3.1.48]
SNW1 (103283531): SNW domain-containing protein 1 [K06063]
103293384: LOW QUALITY PROTEIN: histone deacetylase 1-like [K06067; EC 3.5.1.98]
HDAC1 (103300141): histone deacetylase 1 isoform X1 [K06067; EC 3.5.1.98]
HDAC2 (103303280): histone deacetylase 2 [K06067; EC 3.5.1.98]
RB1 (103289677): retinoblastoma-associated protein isoform X1 [K06618]
103297403: cyclin-dependent kinase inhibitor 2A [K06621]
CDKN1B (103285100): cyclin-dependent kinase inhibitor 1B isoform X1 [K06624]
CDKN1A (103295571): cyclin-dependent kinase inhibitor 1 [K06625]
CCNE1 (103284864): G1/S-specific cyclin-E1 [K06626]
CCNE2 (103292334): G1/S-specific cyclin-E2 isoform X2 [K06626]
CCNA2 (103301644): cyclin-A2 isoform X1 [K06627]
CCNA1 (103303305): cyclin-A1 [K06627]
YWHAE (103291757): 14-3-3 protein epsilon [K06630]
MDM2 (103292522): E3 ubiquitin-protein ligase Mdm2 isoform X1 [K06643; EC 2.3.2.27]
MAD1L1 (103299163): mitotic spindle assembly checkpoint protein MAD1 [K06679]
103283920: MHC class I antigen [K06751]
103300539: MHC class I antigen [K06751]
103301649: MHC class I antigen [K06751]
103304180: MHC class I antigen [K06751]
103304222: MHC class I antigen [K06751]
103304787: MHC class I antigen [K06751]
103304812: MHC class I antigen [K06751]
103304883: MHC class I antigen [K06751]
103304966: MHC class I antigen [K06751]
114229502: MHC class I antigen [K06751]
114229892: MHC class I antigen [K06751]
114229990: MHC class I antigen [K06751]
129147051: MHC class I antigen [K06751]
129147115: MHC class I antigen [K06751]
129147596: MHC class I antigen [K06751]
129147597: MHC class I antigen [K06751]
129147758: MHC class I antigen [K06751]
IKBKG (103302255): NF-kappa-B essential modulator [K07210]
KRAS (103285154): GTPase KRas isoform X1 [K07827]
NRAS (103291212): GTPase NRas [K07828]
RASA2 (103296018): ras GTPase-activating protein 2 isoform X1 [K08053]
HPN (103284489): serine protease hepsin [K08665; EC 3.4.21.106]
CREB5 (103291632): cyclic AMP-responsive element-binding protein 5 [K09047]
CREB3 (103286442): cyclic AMP-responsive element-binding protein 3 isoform X1 [K09048]
CREB3L1 (103290849): cyclic AMP-responsive element-binding protein 3-like protein 1 [K09048]
CREB3L2 (103294106): cyclic AMP-responsive element-binding protein 3-like protein 2 [K09048]
CREB3L3 (103294228): cyclic AMP-responsive element-binding protein 3-like protein 3 [K09048]
CREB3L4 (103298930): cyclic AMP-responsive element-binding protein 3-like protein 4 [K09048]
ATF6B (103300452): cyclic AMP-dependent transcription factor ATF-6 beta [K09049]
REL (103305378): proto-oncogene c-Rel isoform X1 [K09254]
IRF7 (103302547): interferon regulatory factor 7 [K09447]
DNAJA3 (103286149): DnaJ homolog subfamily A member 3 [K09504]
TRAF5 (103290060): TNF receptor-associated factor 5 [K09849]
PMAIP1 (103293277): phorbol-12-myristate-13-acetate-induced protein 1 [K10131]
CCND2 (103288032): G1/S-specific cyclin-D2 [K10151]
CCND3 (103301919): G1/S-specific cyclin-D3 isoform X1 [K10152]
UBE3A (103302677): ubiquitin-protein ligase E3A isoform X3 [K10587; EC 2.3.2.26]
DDB1 (103303336): DNA damage-binding protein 1 [K10610]
UBR4 (103292000): E3 ubiquitin-protein ligase UBR4 [K10691; EC 2.3.2.27]
JAK1 (103284092): tyrosine-protein kinase JAK1 [K11217; EC 2.7.10.2]
JAK3 (103299558): tyrosine-protein kinase JAK3 [K11218; EC 2.7.10.2]
103293234: signal transducer and activator of transcription 5A isoform X1 [K11223]
STAT5B (103293235): signal transducer and activator of transcription 5B isoform X1 [K11224]
103291092: histone H2B type 1-C/E/F/G/I [K11252]
103291096: histone H2B type 1-C/E/F/G/I [K11252]
103291097: histone H2B type 1-C/E/F/G/I-like [K11252]
103291109: histone H2B type 1-A-like [K11252]
103291110: histone H2B type 1-A [K11252]
103298948: histone H2B type 2-F isoform X1 [K11252]
103298950: histone H2B type 2-E [K11252]
103304023: histone H2B type 1-C/E/F/G/I [K11252]
103305335: histone H2B subacrosomal variant-like [K11252]
114228786: histone H2B type 2-K1 [K11252]
114233575: histone H2B type 1-M-like [K11252]
129147070: histone H2B type 1-C/E/F/G/I [K11252]
129147867: histone H2B type 2-E [K11252]
129147868: histone H2B type 2-E [K11252]
129147878: histone H2B type 1-C/E/F/G/I [K11252]
129147945: histone H2B type 1-C/E/F/G/I [K11252]
129147946: histone H2B type 1-C/E/F/G/I [K11252]
129147947: histone H2B type 1-C/E/F/G/I [K11252]
129147948: histone H2B type 1-C/E/F/G/I [K11252]
129147949: histone H2B type 1-C/E/F/G/I-like [K11252]
129147950: histone H2B type 1-B-like [K11252]
103291099: histone H4 [K11254]
103298949: histone H4 [K11254]
103304012: histone H4 [K11254]
114233577: histone H4 [K11254]
129147869: histone H4 [K11254]
129147951: histone H4 [K11254]
129147952: histone H4 [K11254]
129147953: histone H4 [K11254]
HDAC3 (103285668): histone deacetylase 3 isoform X1 [K11404; EC 3.5.1.98]
103285834: histone deacetylase 8 [K11405; EC 3.5.1.98]
HDAC8 (103300732): histone deacetylase 8 [K11405; EC 3.5.1.98]
HDAC4 (103283239): histone deacetylase 4 [K11406; EC 3.5.1.98]
HDAC5 (103293040): histone deacetylase 5 isoform X3 [K11406; EC 3.5.1.98]
HDAC6 (103301287): histone deacetylase 6 [K11407; EC 3.5.1.98]
HDAC7 (103285232): histone deacetylase 7 isoform X1 [K11408; EC 3.5.1.98]
HDAC9 (103292188): histone deacetylase 9 isoform X1 [K11409; EC 3.5.1.98]
HDAC11 (103301567): histone deacetylase 11 isoform X3 [K11418; EC 3.5.1.98]
DDX3X (103296431): ATP-dependent RNA helicase DDX3X isoform X1 [K11594; EC 5.6.2.7]
CHD4 (103289014): chromodomain-helicase-DNA-binding protein 4 isoform X2 [K11643; EC 5.6.2.-]
USP7 (103286121): ubiquitin carboxyl-terminal hydrolase 7 isoform X1 [K11838; EC 3.4.19.12]
DLG1 (103303537): disks large homolog 1 isoform X1 [K12076]
EGR2 (103289535): early growth response protein 2 [K12496]
EGR3 (103295066): early growth response protein 3 [K12497]
HNRNPK (103286502): heterogeneous nuclear ribonucleoprotein K isoform X1 [K12886]
BAK1 (103303014): bcl-2 homologous antagonist/killer [K14021]
VDAC3 (103288183): voltage-dependent anion-selective channel protein 3 [K15041]
VAC14 (103284648): vacuole morphology and inheritance protein 14 [K15305]
RANBP1 (103286963): Ran-binding protein 1 [K15306]
103303198: nuclear body protein Sp100 [K15413]
SND1 (103297346): staphylococcal nuclease domain-containing protein 1 [K15979]
SCRIB (103302708): protein scribble [K16175]
EIF2AK2 (103305673): interferon-induced, double-stranded RNA-activated protein kinase [K16195; EC 2.7.11.1]
YWHAZ (103292308): 14-3-3 protein zeta/delta isoform X1 [K16197]
103299031: 14-3-3 protein beta/theta/zeta [K16197]
YWHAB (103301717): 14-3-3 protein beta/alpha [K16197]
YWHAQ (103305598): 14-3-3 protein theta isoform X2 [K16197]
YWHAG (103286022): 14-3-3 protein gamma [K16198]
YWHAH (103287126): 14-3-3 protein eta [K16198]
RBL2 (103295856): retinoblastoma-like protein 2 isoform X1 [K16332]
HDAC10 (103298706): polyamine deacetylase HDAC10 isoform X3 [K18671; EC 3.5.1.98]
